# KEGG_ATP_SYNTHASE_PROTEIN_I

Organism: Populus trichocarpa
Source: PlantGSEA

ATP synthase protein I

Genes (1):
Potri.014G142200
